A KEGG organism pathway
Organism: Candidatus Campbellbacteria bacterium GW2011_OD1_34_28 (Prokaryotes > Bacteria > Bacteria incertae sedis > Bacteria candidate phyla)
The steps and any description are KEGG's general ones. This genome's genes are matched to them by orthology.
Only part of this genome's gene assignments is listed here.

[Genes]
* rplJ (UR58_C0001G0338): large subunit ribosomal protein L10 [K02864]
* rplN (UR58_C0001G0348): large subunit ribosomal protein L14 [K02874]
* UR58_C0001G0357: 50S ribosomal protein L15, large subunit ribosomal protein L15 [K02876]
* rplP (UR58_C0001G0345): large subunit ribosomal protein L16 [K02878]
* rplQ (UR58_C0001G0436): large subunit ribosomal protein L17 [K02879]
* rplR (UR58_C0001G0355): large subunit ribosomal protein L18 [K02881]
* rplT (UR58_C0001G0039): large subunit ribosomal protein L20 [K02887]
* rplW (UR58_C0001G0018): large subunit ribosomal protein L23 [K02892]
* rplX (UR58_C0001G0349): large subunit ribosomal protein L24 [K02895]
* UR58_C0001G0379: ribosomal 5S rRNA E-loop binding protein Ctc/L25/TL5, large subunit ribosomal protein L25 [K02897]
* rpmB (UR58_C0001G0031): large subunit ribosomal protein L28 [K02902]
* rplC (UR58_C0001G0020): large subunit ribosomal protein L3 [K02906]
* rpmE (UR58_C0001G0385): large subunit ribosomal protein L31 [K02909]
* rpmF (UR58_C0001G0471): large subunit ribosomal protein L32 [K02911]
* UR58_C0001G0354: 50S ribosomal protein L6, large subunit ribosomal protein L6 [K02933]
* rplL (UR58_C0001G0339): large subunit ribosomal protein L7/L12 [K02935]
* rplI (UR58_C0001G0534): large subunit ribosomal protein L9 [K02939]
* rpsL (UR58_C0001G0029): small subunit ribosomal protein S12 [K02950]
* rpsO (UR58_C0001G0198): small subunit ribosomal protein S15 [K02956]
* UR58_C0001G0412: 30S ribosomal protein S16, small subunit ribosomal protein S16 [K02959]
* UR58_C0001G0347: 30S ribosomal protein S17, small subunit ribosomal protein S17 [K02961]
* rpsR (UR58_C0001G0323): small subunit ribosomal protein S18 [K02963]
* UR58_C0001G0342: 30S ribosomal protein S19, small subunit ribosomal protein S19 [K02965]
* rpsB (UR58_C0001G0387): small subunit ribosomal protein S2 [K02967]
* UR58_C0001G0344: 30S ribosomal protein S3, small subunit ribosomal protein S3 [K02982]
* rpsD (UR58_C0001G0434): small subunit ribosomal protein S4 [K02986]
* rpsE (UR58_C0001G0356): small subunit ribosomal protein S5 [K02988]
* rpsI (UR58_C0001G0438): small subunit ribosomal protein S9 [K02996]

Name of this pathway: Ribosome - Candidatus Campbellbacteria bacterium GW2011_OD1_34_28
KEGG pathway cgw03010
Class: Genetic Information Processing > Translation
